A KEGG organism pathway
Organism: Roseobacter algicola (ex Choi et al. 2025) (nom. illeg.) (Prokaryotes > Bacteria > Alphaproteobacteria > Roseobacter)
The steps and any description are KEGG's general ones. This genome's genes are matched to them by orthology.
Only part of this genome's gene assignments is listed here.

Interactions and regulation (reference wiring, genes placed by orthology):
Key: -> activation, -| inhibition, => induced expression, =| repressed expression, --- binding, -+- dissociation, ..> indirect effect, -/- lost interaction, ... state change.
Cobamide coenzyme -> scpA

Genes:
scpA (AB4K19_011120): methylmalonyl-CoA mutase [K01847; EC 5.4.99.2]

Name of this pathway: Cobalamin transport and metabolism - Roseobacter algicola (ex Choi et al. 2025) (nom. illeg.)
KEGG pathway ralg04980
Class: Organismal Systems > Digestive system
